GMP biosynthesis in Rhynchophorus ferrugineus

Class: Purine metabolism. Proteins placed by automatic annotation (unreviewed entries).

Other members. Genes: GWI33_008676 (A0A834IFS4)
